Peptidoglycan biosynthesis in Desulfitobacterium hafniense Y51

Class: Cell wall biogenesis. Proteins placed by automatic annotation (unreviewed entries).

Member: D-alanine--D-alanine ligase (EC 6.3.2.4). Genes: ddl (DSY3690, Q24R63), ddl (DSY1579, Q24X74)
  2 D-alanine + ATP = D-alanyl-D-alanine + ADP + phosphate + H(+) [RHEA:11224]
Member: UDP-N-acetylmuramate dehydrogenase (EC 1.3.1.98). Genes: murB (DSY2906, Q24TE7)
  UDP-N-acetyl-alpha-D-muramate + NADP(+) = UDP-N-acetyl-3-O-(1-carboxyvinyl)-alpha-D-glucosamine + NADPH + H(+) [RHEA:12248]
Member: glutamate racemase (EC 5.1.1.3). Genes: murI (DSY3237, Q24SG6)
  L-glutamate = D-glutamate [RHEA:12813]
Member: UDP-N-acetylglucosamine 1-carboxyvinyltransferase (EC 2.5.1.7). Genes: murA (DSY4909, Q24MP4), murA (DSY2905, Q24TE8)
  phosphoenolpyruvate + UDP-N-acetyl-alpha-D-glucosamine = UDP-N-acetyl-3-O-(1-carboxyvinyl)-alpha-D-glucosamine + phosphate [RHEA:18681]
Member: UDP-N-acetylmuramoyl-L-alanyl-D-glutamate--2,6-diaminopimelate ligase (EC 6.3.2.13). Genes: murE (DSY2912, Q24TE1)
  UDP-N-acetyl-alpha-D-muramoyl-L-alanyl-D-glutamate + meso-2,6-diaminopimelate + ATP = UDP-N-acetyl-alpha-D-muramoyl-L-alanyl-gamma-D-glutamyl-meso-2,6-diaminopimelate + ADP + phosphate + H(+) [RHEA:23676]
Member: peptidoglycan glycosyltransferase (EC 2.4.99.28). Genes: rodA (DSY3172, Q24SN1), DSY0427 (Q250S6), DSY0288 (Q251G5)
  [GlcNAc-(1->4)-Mur2Ac(oyl-L-Ala-gamma-D-Glu-L-Lys-D-Ala-D-Ala)](n)-di-trans,octa-cis-undecaprenyl diphosphate + beta-D-GlcNAc-(1->4)-Mur2Ac(oyl-L-Ala-gamma-D-Glu-L-Lys-D-Ala-D-Ala)-di-trans,octa-cis-undecaprenyl diphosphate = [GlcNAc-(1->4)-Mur2Ac(oyl-L-Ala-gamma-D-Glu-L-Lys-D-Ala-D-Ala)](n+1)-di-trans,octa-cis-undecaprenyl diphosphate + di-trans,octa-cis-undecaprenyl diphosphate + H(+) [RHEA:23708]
Member: UDP-N-acetylmuramoyl-tripeptide--D-alanyl-D-alanine ligase (EC 6.3.2.10). Genes: murF (DSY3693, Q24R60), murF (DSY2911, Q24TE2)
  D-alanyl-D-alanine + UDP-N-acetyl-alpha-D-muramoyl-L-alanyl-gamma-D-glutamyl-meso-2,6-diaminopimelate + ATP = UDP-N-acetyl-alpha-D-muramoyl-L-alanyl-gamma-D-glutamyl-meso-2,6-diaminopimeloyl-D-alanyl-D-alanine + ADP + phosphate + H(+) [RHEA:28374]
Member: lipid II isoglutaminyl synthase (glutamine-hydrolyzing) (EC 6.3.5.13); glutaminase (EC 3.5.1.2). Genes: gatD (DSY4018, Q24Q85)
  beta-D-GlcNAc-(1->4)-Mur2Ac(oyl-L-Ala-gamma-D-Glu-L-Lys-D-Ala-D-Ala)-di-trans,octa-cis-undecaprenyl diphosphate + L-glutamine + ATP + H2O = beta-D-GlcNAc-(1->4)-Mur2Ac(oyl-L-Ala-D-isoglutaminyl-L-Lys-D-Ala-D-Ala)-di-trans,octa-cis-undecaprenyl diphosphate + L-glutamate + ADP + phosphate + H(+) [RHEA:57928]
  L-glutamine + H2O = L-glutamate + NH4(+) [RHEA:15889]
Member: lipid II isoglutaminyl synthase (glutamine-hydrolyzing) (EC 6.3.5.13). Genes: murT (DSY4019, Q24Q84)
  beta-D-GlcNAc-(1->4)-Mur2Ac(oyl-L-Ala-gamma-D-Glu-L-Lys-D-Ala-D-Ala)-di-trans,octa-cis-undecaprenyl diphosphate + L-glutamine + ATP + H2O = beta-D-GlcNAc-(1->4)-Mur2Ac(oyl-L-Ala-D-isoglutaminyl-L-Lys-D-Ala-D-Ala)-di-trans,octa-cis-undecaprenyl diphosphate + L-glutamate + ADP + phosphate + H(+) [RHEA:57928]
  beta-D-GlcNAc-(1->4)-Mur2Ac(oyl-L-Ala-gamma-D-Glu-L-Lys-D-Ala-D-Ala)-di-trans,octa-cis-undecaprenyl diphosphate + ATP = beta-D-GlcNAc-(1->4)-Mur2Ac(oyl-L-Ala-gamma-D-O-P-Glu-L-Lys-D-Ala-D-Ala)-di-trans,octa-cis-undecaprenyl diphosphate + ADP [RHEA:59488]
  beta-D-GlcNAc-(1->4)-Mur2Ac(oyl-L-Ala-gamma-D-O-P-Glu-L-Lys-D-Ala-D-Ala)-di-trans,octa-cis-undecaprenyl diphosphate + NH4(+) = beta-D-GlcNAc-(1->4)-Mur2Ac(oyl-L-Ala-D-isoglutaminyl-L-Lys-D-Ala-D-Ala)-di-trans,octa-cis-undecaprenyl diphosphate + phosphate + H(+) [RHEA:57932]
Other members. Genes: amj (DSY4113, Q24PZ0), amj (DSY3605, Q24RE8), murJ (DSY3142, Q24SR1), DSY2507 (Q24UJ6), DSY2305 (Q24V48), DSY0144 (Q251V9)
